EMBL GEMs Lactobacillus pasteurii DSM 23907 CRBIP 24 76 type strain CRBIP 24 76, a genome-scale metabolic model of Lactobacillus pasteurii DSM 23907 CRBIP 24 76 type strain CRBIP 24 76: subsystems with one or two reactions
The model file names no subsystems; reactions are grouped by the subsystem or pathway that their identifiers have in BiGG, VMH, KEGG or MetaCyc, so a group may be only a fragment of its pathway.

- CoA + 3-Oxoadipyl-CoA => Acetyl-CoA + Succinyl-CoA in the cytosol. 3-oxoadipyl-CoA thiolase (EC 2.3.1.174), encoded by WP_009560529.1.
Subsystem: Benzoate degradation

- Acetyl-CoA + Decanoyl CoA <=> 3-Oxododecanoyl-CoA + CoA in the cytosol. Acetyl CoA C acyltransferase  decanoyl CoA (EC 2.3.1.16), no gene assigned.
- NAD+ + Decanoyl CoA <=> Trans-Dec-2-enoyl-CoA + H+ + NADH in the cytosol. Acyl CoA dehydrogenase  decanoyl CoA (EC 1.1.1, 1.3.99.3), no gene assigned.
Subsystem: Lipids

- ATP + CoA + Propionate (n-C3:0) => AMP + Propanoyl-CoA + Diphosphate in the cytosol. Acetyl-CoA synthase (propionate) (EC 6.2.1.17), no gene assigned.
Subsystem: Propanoate metabolism

- Acetyl phosphate + H2O => Acetate + H+ + Phosphate in the cytosol. Acylphosphatase (2) (EC 3.6.1.7), encoded by WP_009560348.1.
Subsystem: Pyruvate Met

- DAMP + DATP <=> 2 DADP in the cytosol. Adenylate kinase (d form), encoded by WP_009559731.1.
Subsystem: Nucleotides

- 5-amino-1-(5-phospho-D-ribosyl)imidazole + CO2 <=> 5-amino-1-(5-phospho-D-ribosyl)imidazole-4-carboxylate + H+ in the cytosol. Phosphoribosylaminoimidazole carboxylase (EC 4.1.1.21), no gene assigned.
Subsystem: IMP Biosynthesis

- 2-Oxoglutarate + D-Alanine <=> D-Glutamate + Pyruvate in the cytosol. D-alanine transaminase (EC 2.6.1.21), no gene assigned.
Subsystem: Stickland Reaction

- D-Glyceraldehyde + H+ + NADPH => Glycerol + NADP+ in the cytosol. Alcohol dehydrogenase  glycerol  NADP (EC 1.1.1.72), encoded by WP_009559615.1.
- ATP + Dihydroxyacetone => ADP + Dihydroxyacetone phosphate + H+ in the cytosol. Dihydroxyacetone kinase (EC 2.7.1.29), encoded by WP_009560177.1.
Subsystem: Glycerolipid metabolism

- Formaldehyde + H2O + NAD+ => Formate + 2 H+ + NADH in the cytosol. Aldehyde dehydrogenase  formaldehyde  NAD (EC 1.2.1.46), encoded by WP_009559339.1.
Subsystem: Redox Metabolism

- Dihydroxyacetone phosphate => Methylglyoxal + Phosphate in the cytosol. Methylglyoxal synthase (EC 4.2.3.3), spontaneous (no gene).
- H+ + Methylglyoxal + NADPH => Acetol + NADP+ in the cytosol. Aldose reductase (methylglyoxal) (EC 1.1.1.-), encoded by WP_009559615.1 or WP_009560035.1.
Subsystem: Methylglyoxal Metabolism

- L-Arginine + H2O => Ornithine + Urea in the cytosol. Arginase (EC 3.5.3.1), no gene assigned.
Subsystem: Urea cycle/amino group metabolism

- Ornithine [cytosol] + L-Arginine [extracellular space] <=> L-Arginine [cytosol] + Ornithine [extracellular space]. Arginine/ornithine antiporter, encoded by WP_009560428.1.
Subsystem: ARG transport

- ATP + CoA + 4 H+ + Benzoate => AMP + Diphosphate + Benzoyl-CoA in the cytosol. Benzoate CoA ligase (EC 6.2.1.25), no gene assigned.
- CoA + 4 H+ + O-Succinylbenzoyl-CoA <=> Succinyl-CoA + Benzoyl-CoA in the cytosol. Benzoylsuccinyl-CoA thiolase, no gene assigned.
Subsystem: Aromatic Compound degradation

- 2 H2O + Cellulose (n=6 repeating units) => 3 Cellobiose in the cytosol. Celluase, no gene assigned.
Subsystem: Cellulose Metabolism

- H+ [extracellular space] + Chorismate [extracellular space] <=> Chorismate [cytosol] + H+ [cytosol]. Chorismate transport inout via proton symport, no gene assigned.
- 2-Dehydro-3-deoxy-D-gluconate [extracellular space] + H+ [extracellular space] <=> 2-Dehydro-3-deoxy-D-gluconate [cytosol] + H+ [cytosol]. 2-dehydro-3-deoxy-D-gluconate transport via proton symport, reversible, no gene assigned.
Subsystem: Secondary transporters

- Dihydroneopterin => Glycolaldehyde + 2 Amino 4 hydroxy 6 hydroxymethyl 7 8 dihydropteridine in the cytosol. Dihydroneopterin aldolase, no gene assigned.
- 4-Aminobenzoate + 2 Amino 4 hydroxy 6 hydroxymethyl 7 8 dihydropteridine => Dihydropteroate + H2O in the cytosol. Dihydropteroate synthase, no gene assigned.
Subsystem: Folate biosynthesis

- CoA + 2 H2O + 1,2-Dihydroxy-1,2-dihydrophenylacetyl-CoA => (3S)-3-Hydroxyadipyl-CoA + Acetyl-CoA + H+ + H2 in the cytosol. 1,2-Dihydroxy-1,2-dihydrophenylacetyl-CoA Hydratase/Isomerase/Ketothiolase complex, no gene assigned.
Subsystem: Phenylacetyl-CoA pathway

- GTP + 3 H2O => Formate + 2 H+ + Diphosphate + 2 5 Diamino 6 hydroxy 4 5 phosphoribosylamino pyrimidine in the cytosol. GTP cyclohydrolase II, encoded by WP_009560070.1.
- H+ + H2O + 2 5 Diamino 6 hydroxy 4 5 phosphoribosylamino pyrimidine => 5-Amino-6-(5'-phosphoribosylamino)uracil + Ammonium in the cytosol. Diaminohydroxyphosphoribosylaminopyrimidine deaminase, encoded by WP_009560068.1.
Subsystem: Riboflavin metabolism

- Farnesyl diphosphate + 7 Isopentenyl diphosphate => 7 Diphosphate + All trans Decaprenyl diphosphate in the cytosol. Decaprenyl synthase (EC 2.5.1.91), no gene assigned.
- Isopentenyl diphosphate + All trans Decaprenyl diphosphate => Diphosphate + Undecaprenyl diphosphate in the cytosol. Undecaprenyl-diphosphate synthase, encoded by WP_009560248.1.
Subsystem: Polyprenyl Metabolism

- ATP + CoA + Hexadecanoate (n-C16:0) => AMP + Palmitoyl-CoA (n-C16:0CoA) + Diphosphate in the cytosol. Fatty acid  CoA ligase  hexadecanoate (EC 6.2.1.3), no gene assigned.
Subsystem: Fatty acid activation

- ATP + 9 CoA + 8 FAD + 8 H2O + 8 NAD+ + Octadecanoate (n-C18:0) => 9 Acetyl-CoA + AMP + 8 FADH2 + 8 H+ + 8 NADH + Diphosphate in the cytosol. Fatty acid oxidation (octadecanoate), no gene assigned.
- 4 H+ + Malonyl-CoA + 3 NADPH + O2 + Tetradecanoate (n-C14:0) => CO2 + CoA + 3 H2O + Hexadecenoate (n-C16:1) + 3 NADP+ in the cytosol. Fatty acid synthase  n C161, no gene assigned.
Subsystem: Fatty Acid Metabolism

- D-Fructose 1-phosphate <=> Dihydroxyacetone phosphate + D-Glyceraldehyde in the cytosol. D Fructose 1 phosphate D glyceraldehyde 3 phosphate lyase (EC 4.1.2.13), encoded by WP_009560386.1.
Subsystem: Fructose and mannose metabolism

- Methanesulfonate + O2 + Flavin mononucleotide reduced => Formaldehyde + FMN + H+ + H2O + Sulfite in the cytosol. FmnRD dependent monooxygenase  methanesulfonate, no gene assigned.
Subsystem: Phosphate and sulfur

- Alpha-D-Galactose 1-phosphate + H+ + UTP <=> Diphosphate + UDPgalactose in the cytosol. Galactose 1 phosphate uridylyltransferase (EC 2.7.7.64), encoded by WP_009559090.1.
Subsystem: Galactose metabolism

- Glycine + H+ + Lipoylprotein => CO2 + S Aminomethyldihydrolipoylprotein in the cytosol. Glycine-cleavage complex (EC 1.4.4.2), no gene assigned.
Subsystem: Glycine, serine and threonine metabolism

- 5,6,7,8-Tetrahydrofolate + S Aminomethyldihydrolipoylprotein => 5,10-Methylenetetrahydrofolate + Ammonium + Dihydrolipolprotein in the cytosol. Glycine cleavage complex (EC 2.1.2.10), no gene assigned.
Subsystem: One carbon pool by folate

- ATP + L-Glutamate + Ammonium => ADP + L-Glutamine + H+ + Phosphate in the cytosol. Glutamine synthetase (EC 6.3.1.2), encoded by WP_009560327.1.
Subsystem: Glutamate metabolism

- Glycolate + O2 => Glyoxylate + Hydrogen peroxide in the cytosol. Glycolate oxidase (EC 1.1.3.15), encoded by WP_009559483.1.
- Glyoxylate + L-Serine <=> Glycine + Hydroxypyruvate in the cytosol. Serine-glyoxilate aminotransferase (EC 2.6.1.45), no gene assigned.
Subsystem: Glyoxylate and dicarboxylate metabolism

- Butanoyl-CoA <=> Isobutyryl-CoA in the cytosol. Isobutyryl-CoA mutase (EC 5.4.99.13), no gene assigned.
- Myo-Inositol + NAD+ => H+ + NADH + 2-Inosose in the cytosol. Inositol 2-dehydrogenase (EC 1.1.1.18), encoded by WP_009558993.1.
Subsystem: Central Metabolism

- 3 H2O + 3 NADP+ + Methanethiol <=> 4 H+ + Methanesulfonate + 3 NADPH in the cytosol. Metanesulfonate reductase  NADPH2 (EC 1.8.2.2), no gene assigned.
Subsystem: Sulfur metabolism

- FADH2 + H+ + 5,10-Methylenetetrahydrofolate => 5-Methyltetrahydrofolate + FAD in the cytosol. 5,10-methylenetetrahydrofolate reductase (FADH2) (EC 1.7.99.5), no gene assigned.
Subsystem: Vitamins and Cofactor Biosynthesis

- H+ + Nicotinate + 5-Phospho-alpha-D-ribose 1-diphosphate => Nicotinate D-ribonucleotide + Diphosphate in the cytosol. NAPRTase (EC 2.4.2.11), encoded by WP_009558984.1.
Subsystem: Nicotinate and nicotinamide metabolism

- H2O + N-Formyl-L-glutamate => Formate + L-Glutamate + 2 H+ in the cytosol. N-Formyl-L-glutamate amidohydrolase (EC 3.5.1.68), no gene assigned.
- ATP + Alpha-D-Ribose 5-phosphate <=> AMP + H+ + 5-Phospho-alpha-D-ribose 1-diphosphate in the cytosol. Phosphoribosylpyrophosphate synthetase (EC 2.7.6.1), encoded by WP_040537317.1.
Subsystem: Histidine metabolism

- ATP + H2O => ADP + H+ + Phosphate in the cytosol. Nucleoside-triphosphatase (ATP) (EC 3.6.4.9), encoded by WP_009559693.1 or WP_009560232.1 or WP_009560292.1.
- ATP + H2O => ADP + H+ + Phosphate in the cytosol. ATP maintenance requirement (EC 3.6.1.15, 3.6.1.3, 3.6.1.5), spontaneous (no gene).
Subsystem: Biomass and maintenance functions

- H+ + Pyruvate + Lipoamide => CO2 + S-Acetyldihydrolipoamide in the cytosol. Pyruvate dehydrogenase (lipoamide) (EC 1.2.4.1), encoded by WP_009559471.1.
- CoA + S-Acetyldihydrolipoamide <=> Acetyl-CoA + Dihydrolipoamide in the cytosol. Pyruvate dehydrogenase (dihydrolipoamide) reversible (EC 2.3.1.12), no gene assigned.
Subsystem: Gluconeogenesis

- NAD+ + Dihydrolipoamide => H+ + NADH + Lipoamide in the cytosol. Pyruvate dehydrogenase (dihydrolipoamide dehydrogenase) reversible (EC 1.8.1.4), encoded by WP_009559471.1 or WP_009559587.1.
Subsystem: TCA cycle

- H2 + O2 + Phenylacetyl-CoA => 1,2-Dihydroxy-1,2-dihydrophenylacetyl-CoA in the cytosol. Phenylacetyl-CoA oxygenase/reductase, no gene assigned.
Subsystem: Phenylalanine metabolism

- ATP + Diphosphate => ADP + Inorganic triphosphate in the cytosol. Polyphosphate kinase, encoded by WP_009559440.1.
Subsystem: Respiration

- 399 H2O + Pullulan (n=1200 repeat units, alpha-1,4 and alph-1,6 bounds) => 400 Maltotriose in the extracellular space. Pullulane hydrolysis by alpha-1,6 pullulanase and ?, encoded by WP_040537277.1.
Subsystem: Starch metabolism

- O2 + Pyridoxine => Hydrogen peroxide + Pyridoxal in the cytosol. Pyridoxine oxidase (EC 1.4.3.5), no gene assigned.
Subsystem: Vitamin B6 metabolism

- 2 Hydrogen peroxide + Pyridoxamine => 2 H2O + Ammonium + 0.5 O2 + Pyridoxal in the cytosol. Pyridoxal oxidase (EC 1.4.3.5), no gene assigned.
Subsystem: Pyridoxine Metabolism

- H2O + Raffinose => D-Fructose + Melibiose in the cytosol. Raffinose hydrolyzing enzyme (EC 3.2.1.26), encoded by WP_009558872.1.
Subsystem: Raffinose Metabolism

- H+ [extracellular space] + Ribitol [extracellular space] => H+ [cytosol] + Ribitol [cytosol]. Ribitol transport in via proton symporter, no gene assigned.
- NAD+ + Ribitol <=> H+ + NADH + D-Ribulose in the cytosol. Ribitol dehydrogenase (EC 1.1.1.56), no gene assigned.
Subsystem: Pentose and glucuronate interconversions

- ATP [cytosol] + H2O [cytosol] + Sucrose [extracellular space] => ADP [cytosol] + H+ [cytosol] + Phosphate [cytosol] + Sucrose [cytosol]. Sucrose transport in via ABC transport, no gene assigned.
Subsystem: SUC transport

- L-Allo-threonine => Acetaldehyde + Glycine in the cytosol. L-allo-Threonine Aldolase (EC 4.1.2.5), encoded by WP_009558821.1.
- L-Threonine => Acetaldehyde + Glycine in the cytosol. Threonine aldolase (EC 4.1.2.5), encoded by WP_009558821.1.
Subsystem: Glycine, serine, alanine, and threonine metabolism

- DUMP + Reduced FMN + 5,10-Methylenetetrahydrofolate => DTMP + FMN + 5,6,7,8-Tetrahydrofolate in the cytosol. TMDSf (EC 2.1.1.45), no gene assigned.
Subsystem: Nucleotide interconversion

- H2O + Thiamin => 4-Amino-5-hydroxymethyl-2-methylpyrimidine + 4-Methyl-5-(2-hydroxyethyl)-thiazole + H+ in the cytosol. Thiaminase (EC 3.5.99.2), encoded by WP_009559011.1.
Subsystem: Thiamine metabolism

- 2-Oxoglutarate + L-Tryptophan <=> L-Glutamate + Indolepyruvate in the cytosol. Tryptophan transaminase (EC 2.6.1.27), encoded by WP_009558990.1 or WP_009559333.1 or WP_009560280.1.
Subsystem: Tryptophan metabolism

- H2O + UDP-N-acetyl-D-glucosamine => N-Acetyl-D-mannosamine + H+ + UDP in the cytosol. UDP-N-acetyl-D-glucosamine 2-epimerase (Hydrolysis) (EC 5.1.3.7), encoded by WP_009560534.1.
Subsystem: Aminosugar metabolism